A KEGG organism pathway
Organism: Stieleria maiorica (Prokaryotes > Bacteria > Planctomycetota > Stieleria)
Projected from a reference pathway through KEGG orthologs, so not all of it need apply to this organism.

## Reaction sequence 1
Step 1: Pimeloyl-[acyl-carrier protein] => 8-Amino-7-oxononanoate. Pimeloyl-[acyl-carrier protein] + L-Alanine <=> 8-Amino-7-oxononanoate + Acyl-carrier protein + CO2 (R10124, EC 2.3.1.47). Catalysed by 8-amino-7-oxononanoate synthase: bioF_1 (Mal15_03710).
Step 2: New starting compound: Pimeloyl-CoA => 8-Amino-7-oxononanoate. Pimeloyl-CoA + L-Alanine <=> 8-Amino-7-oxononanoate + CoA + CO2 (R03210, EC 2.3.1.47). Catalysed by 8-amino-7-oxononanoate synthase: bioF_1.
Step 3: 8-Amino-7-oxononanoate => 7,8-Diaminononanoate. S-Adenosyl-L-methionine + 8-Amino-7-oxononanoate <=> S-Adenosyl-4-methylthio-2-oxobutanoate + 7,8-Diaminononanoate (R03231, EC 2.6.1.62). Catalysed by adenosylmethionine---8-amino-7-oxononanoate aminotransferase: bioA (Mal15_40990).
Step 4: 7,8-Diaminononanoate => Dethiobiotin. ATP + 7,8-Diaminononanoate + CO2 <=> ADP + Orthophosphate + Dethiobiotin (R03182, EC 6.3.3.3). Catalysed by dethiobiotin synthetase: bioD1 (Mal15_34050).
Step 5: Dethiobiotin => Biotin. Dethiobiotin + Sulfur donor + 2 S-Adenosyl-L-methionine + 2 e- + 2 H+ <=> Biotin + 2 L-Methionine + 2 5'-Deoxyadenosine (R01078, EC 2.8.1.6). Catalysed by biotin synthase: bioB (Mal15_41250).

## Reaction sequence 2 (genes listed for only part of it)
Step 1: Malonyl-[acyl-carrier protein] => Malonyl-[acp] methyl ester. Reaction R09543. No gene is listed for this step.
Step 2: Malonyl-[acp] methyl ester => 3-Ketoglutaryl-[acp] methyl ester. Malonyl-[acp] methyl ester + Malonyl-[acyl-carrier protein] <=> 3-Ketoglutaryl-[acp] methyl ester + CO2 + Acyl-carrier protein (R10115, EC 2.3.1.179, 2.3.1.41). Catalysed by 3-oxoacyl-[acyl-carrier-protein] synthase I: Mal15_25140; 3-oxoacyl-[acyl-carrier-protein] synthase II: fabF_5 (Mal15_37330), fabF_6 (Mal15_52790), fabF_1 (Mal15_03910), fabF_2 (Mal15_08030), fabF_3 (Mal15_09580), fabF_4 (Mal15_11560).
Step 3: 3-Ketoglutaryl-[acp] methyl ester => 3-Hydroxyglutaryl-[acp] methyl ester. 3-Ketoglutaryl-[acp] methyl ester + NADPH + H+ <=> 3-Hydroxyglutaryl-[acp] methyl ester + NADP+ (R10116, EC 1.1.1.100). Catalysed by 3-oxoacyl-[acyl-carrier protein] reductase: fabG_3 (Mal15_33730), fabG_6 (Mal15_48350), fabG_1 (Mal15_03890).
Step 4: 3-Hydroxyglutaryl-[acp] methyl ester => Enoylglutaryl-[acp] methyl ester. 3-Hydroxyglutaryl-[acp] methyl ester <=> Enoylglutaryl-[acp] methyl ester + H2O (R10117, EC 4.2.1.59). Catalysed by 3-hydroxyacyl-[acyl-carrier-protein] dehydratase: fabZ_2 (Mal15_40020), fabZ_3 (Mal15_52800), fabZ_4 (Mal15_52820), fabZ_1 (Mal15_00240).
Step 5: Enoylglutaryl-[acp] methyl ester => Glutaryl-[acp] methyl ester. Enoylglutaryl-[acp] methyl ester + NADPH + H+ <=> Glutaryl-[acp] methyl ester + NADP+ (R10118, EC 1.3.1.10). Catalysed by enoyl-[acyl-carrier protein] reductase I: fabI_1 (Mal15_40010), fabI_2 (Mal15_52000).
Step 6: Glutaryl-[acp] methyl ester => 3-Ketopimeloyl-[acp] methyl ester. Glutaryl-[acp] methyl ester + Malonyl-[acyl-carrier protein] <=> 3-Ketopimeloyl-[acp] methyl ester + CO2 + Acyl-carrier protein (R10119, EC 2.3.1.179, 2.3.1.41). Catalysed by 3-oxoacyl-[acyl-carrier-protein] synthase I: Mal15_25140; 3-oxoacyl-[acyl-carrier-protein] synthase II: fabF_5, fabF_6, fabF_1, fabF_2, fabF_3, fabF_4.
Step 7: 3-Ketopimeloyl-[acp] methyl ester => 3-Hydroxypimeloyl-[acp] methyl ester. 3-Ketopimeloyl-[acp] methyl ester + NADPH + H+ <=> 3-Hydroxypimeloyl-[acp] methyl ester + NADP+ (R10120, EC 1.1.1.100). Catalysed by 3-oxoacyl-[acyl-carrier protein] reductase: fabG_3, fabG_6, fabG_1.
Step 8: 3-Hydroxypimeloyl-[acp] methyl ester => Enoylpimeloyl-[acp] methyl ester. 3-Hydroxypimeloyl-[acp] methyl ester <=> Enoylpimeloyl-[acp] methyl ester + H2O (R10121, EC 4.2.1.59). Catalysed by 3-hydroxyacyl-[acyl-carrier-protein] dehydratase: fabZ_2, fabZ_3, fabZ_4, fabZ_1.
Step 9: Enoylpimeloyl-[acp] methyl ester => Pimeloyl-[acyl-carrier protein] methyl ester. Enoylpimeloyl-[acp] methyl ester + NADPH + H+ <=> Pimeloyl-[acyl-carrier protein] methyl ester + NADP+ (R10122, EC 1.3.1.10). Catalysed by enoyl-[acyl-carrier protein] reductase I: fabI_1, fabI_2.
Step 10: Pimeloyl-[acyl-carrier protein] methyl ester => Pimeloyl-[acyl-carrier protein]. Reaction R09725. No gene is listed for this step.

## Further reactions
8-Amino-7-(carboxyamino)nonanoate => Dethiobiotin. 8-Amino-7-(carboxyamino)nonanoate + ATP <=> Dethiobiotin + ADP + Orthophosphate (R12934, EC 6.3.3.3). Catalysed by dethiobiotin synthetase: bioD1.
Biotin => Biotinyl-5'-AMP. ATP + Biotin <=> Diphosphate + Biotinyl-5'-AMP (R01074, EC 6.3.4.15). Catalysed by BirA family transcriptional regulator, biotin operon repressor / biotin---[acetyl-CoA-carboxylase] ligase: birA_1 (Mal15_45770), birA_2 (Mal15_48320).
Biotinyl-5'-AMP => Holo-[carboxylase]. Biotinyl-5'-AMP + Apo-[carboxylase] <=> AMP + Holo-[carboxylase] (R05145, EC 6.3.4.15). Catalysed by BirA family transcriptional regulator, biotin operon repressor / biotin---[acetyl-CoA-carboxylase] ligase: birA_1, birA_2.

Name of this pathway: Biotin metabolism - Stieleria maiorica
KEGG pathway smam00780
Class: Metabolism > Metabolism of cofactors and vitamins

## Modules complete in this genome
Biotin biosynthesis, pimeloyl-ACP/CoA => biotin (M00123)
